Heparin biosynthesis in Cepphus grylle

Class: Glycan metabolism. Proteins placed by automatic annotation (unreviewed entries).

Member: heparosan-N-sulfate-glucuronate 5-epimerase (EC 5.1.3.17). Genes: Glce (CEPGRY_R06332, A0A7L3RN91)
  [heparosan-N-sulfate](n) = [heparan-N-sulfate](n) [RHEA:20197]
Member: [heparan sulfate]-glucosamine N-sulfotransferase (EC 2.8.2.8). Genes: Ndst1 (CEPGRY_R03477, A0A7L3R6N7)
  alpha-D-glucosaminyl-[heparan sulfate](n) + 3'-phosphoadenylyl sulfate = N-sulfo-alpha-D-glucosaminyl-[heparan sulfate](n) + adenosine 3',5'-bisphosphate + 2 H(+) [RHEA:21980]
Other members. Genes: Ndst2 (CEPGRY_R14384, A0A7L3R8Y6), Ndst4 (CEPGRY_R03025, A0A7L3RPM1), Ndst3 (CEPGRY_R09089, A0A7L3SAF3)
